RNA processing > pre-RNA splicing > U2-type-intron-specific major spliceosome > U2 small nuclear ribonucleoprotein particle (snRNP) > pre-mRNA splicing factor (SPF31)
Physcomitrium patens, MapMan bin assignment (MapMan store resource 542)

Identifier: 16.1.1.2.6
Parent bin: RNA processing > pre-RNA splicing > U2-type-intron-specific major spliceosome > U2 small nuclear ribonucleoprotein particle (snRNP)

Genes assigned to this bin (2):
- pp3c14_160v3.1
- pp3c14_168v3.1
